Pathway: Selenocompound metabolism - Borreliella californiensis
KEGG pathway bcaf00450
Organism: Borreliella californiensis (Prokaryotes > Bacteria > Spirochaetota > Borreliella)
The steps and any description are KEGG's general ones. This genome's genes are matched to them by orthology.
Only part of this genome's gene assignments is listed here.
Class: Metabolism > Metabolism of other amino acids

Reactions
L-Selenomethionine => Selenomethionyl-tRNA(Met). ATP + L-Selenomethionine + tRNA(Met) <=> AMP + Diphosphate + Selenomethionyl-tRNA(Met) (R04773, EC 6.1.1.10). Catalysed by methionyl-tRNA synthetase: metG (QIA17_03455).
Selenite => Hydrogen selenide. Hydrogen selenide + 3 NADP+ + 3 H2O <=> Selenite + 3 NADPH + 5 H+ (R03596, EC 1.8.1.9). Catalysed by thioredoxin reductase (NADPH): trxB (QIA17_03105).
Methylselenic acid => Methaneselenol. 2 NADPH + 2 H+ + Methylselenic acid <=> 2 NADP+ + 2 H2O + Methaneselenol (R09372, EC 1.8.1.9). Catalysed by thioredoxin reductase (NADPH): trxB.
